Phosphatidylcholine biosynthesis in Brachypodium distachyon

Class: Phospholipid metabolism. Proteins placed by automatic annotation (unreviewed entries).

Member: phosphatidyl-N-methylethanolamine N-methyltransferase (EC 2.1.1.71). Genes: LOC100822772 (I1IBI0)
  a 1,2-diacyl-sn-glycero-3-phospho-N-methylethanolamine + S-adenosyl-L-methionine = a 1,2-diacyl-sn-glycero-3-phospho-N,N-dimethylethanolamine + S-adenosyl-L-homocysteine + H(+) [RHEA:32735]
  a 1,2-diacyl-sn-glycero-3-phospho-N,N-dimethylethanolamine + S-adenosyl-L-methionine = a 1,2-diacyl-sn-glycero-3-phosphocholine + S-adenosyl-L-homocysteine + H(+) [RHEA:32739]
